Hypericibacter-adhaerens (paromita98/RECONSTRUCTION-OF-GENOME-SCALE-METABOLIC-MODEL): 1,2-propanediol biosynthesis from lactate (engineered)
Organism: Hypericibacter adhaerens
6 reactions and 3 genes.

reaction | equation | compartment | EC | gene rule | PMID
rxn01056_c0: lactoyl-CoA:propanoate CoA-transferase | Propionate + Lactoyl-CoA <-> H+ + L-Lactate + Propionyl-CoA | cytosol | 2.8.3.1 | - | -
rxn00677_c0: Acetyl-CoA:propanoate CoA-transferase | Acetyl-CoA + Propionate <-> Acetate + Propionyl-CoA | cytosol | 2.8.3.1 | - | -
rxn03798_c0: rxn03798 | Acetate + Lactoyl-CoA <-> H+ + L-Lactate + Acetyl-CoA | cytosol | 2.8.3.1 | - | -
rxn01617_c0: Propane-1,2-diol:NADP+ oxidoreductase | NADP + 1,2-Propanediol <-> H+ + NADPH + L-Lactaldehyde | cytosol | 1.1.1.55 | NZ_CP042582_1_2697310_2696267 | -
rxn15345_c0: Propane-1,2-diol:NAD+ 1-oxidoreductase | NADP + (2S)-propane-1,2-diol <-> H+ + NADPH + L-Lactaldehyde | cytosol | 1.1.1.55 | NZ_CP042582_1_2697310_2696267 or NZ_CP042582_1_4538686_4539510 or NZ_CP042582_1_4682220_4681402 | -
rxn01879_c0: Propane-1,2-diol:NAD+ 1-oxidoreductase | NADP + 1,2-Propanediol <-> H+ + NADPH + Lactaldehyde | cytosol | 1.1.1.55 | NZ_CP042582_1_2697310_2696267 or NZ_CP042582_1_4538686_4539510 or NZ_CP042582_1_4682220_4681402 | -